Pyridoxal 5'-phosphate salvage in Pikeienuella piscinae

Class: Cofactor metabolism. Proteins placed by automatic annotation (unreviewed entries).

Sub-pathway: pyridoxal 5'-phosphate from pyridoxine 5'-phosphate
Step 1 of 1: pyridoxal 5'-phosphate synthase (EC 1.4.3.5). Genes: pdxH (G5B40_00670, A0A7L5BW29)
  pyridoxine 5'-phosphate + O2 = pyridoxal 5'-phosphate + H2O2 [RHEA:15149]
  pyridoxamine 5'-phosphate + O2 + H2O = pyridoxal 5'-phosphate + H2O2 + NH4(+) [RHEA:15817]
